model_VN_M9_vio-o2 (27410/group-assignment-2021-group_1_vibrio_natriegens_2021): Propanoate metabolism
Organism: Vibrio natriegens NBRC 15636 = ATCC 14048 = DSM 759
3 reactions and 5 genes.
The model file names no subsystems; reactions are grouped by the subsystem or pathway that their identifiers have in BiGG, VMH, KEGG or MetaCyc, so a group may be only a fragment of its pathway.

1. Acetyl-CoA synthase (propionate), EC 6.2.1.17
   ATP + CoA + Propionate (n-C3:0) → AMP + Propanoyl-CoA + Diphosphate  (cytosol)
   Genes: WP_020334974.1 or WP_020336337.1

2. Propionyl-CoA carboxylase, EC 6.4.1.3
   ATP + Bicarbonate + Propanoyl-CoA → ADP + H+ + (S)-Methylmalonyl-CoA + Phosphate  (cytosol)

3. (S)-Methylmalonate semialdehyde:NAD+ oxidoreductase (CoA-propanoylating), EC 1.2.1.27
   CoA + NAD+ + (S)-Methylmalonate semialdehyde → CO2 + NADH + Propanoyl-CoA  (cytosol)
   Genes: WP_020333504.1 or WP_020336438.1 or WP_024372971.1

Genes: WP_020334974.1, WP_020336337.1, WP_020333504.1, WP_020336438.1, WP_024372971.1